CTP biosynthesis via de novo pathway in Elaphomyces granulatus

Class: Pyrimidine metabolism. Proteins placed by automatic annotation (unreviewed entries).

Sub-pathway: CTP from UDP
Step 2 of 2: CTP synthase (glutamine hydrolyzing) (EC 6.3.4.2). Genes: Egran_05632 (A0A232LR15), Egran_02855 (A0A232LYY8)
  UTP + L-glutamine + ATP + H2O = CTP + L-glutamate + ADP + phosphate + 2 H(+) [RHEA:26426]
